Redox homeostasis > enzymatic reactive oxygen scavenging > catalase
Chara braunii, MapMan bin assignment (PLAZA 5.0)

Identifier: 10.2.2
Parent bin: Redox homeostasis > enzymatic reactive oxygen scavenging

Genes assigned to this bin (1):
- CBR_g4843
